Glycine, serine and threonine metabolism - Thiomicrolovo immobilis
KEGG pathway timm00260
Organism: Thiomicrolovo immobilis (Prokaryotes > Bacteria > Campylobacterota > Thiomicrolovo)
Derived from the reference map by orthology, which does not show that the pathway is active here.
Only part of this genome's gene assignments is listed here.
Class: Metabolism > Amino acid metabolism

Serine is derived from 3-phospho-D-glycerate, an intermediate of glycolysis, and glycine is derived from serine. Threonine is an essential amino acid, which animals cannot synthesize. In bacteria and plants, threonine is derived from aspartate.

## Threonine biosynthesis, aspartate => homoserine => threonine (module M00018, partly present)
1. L-Aspartate => 4-Phospho-L-aspartate. Reaction R00480.
2. 4-Phospho-L-aspartate => L-Aspartate 4-semialdehyde. L-Aspartate 4-semialdehyde + Orthophosphate + NADP+ <=> 4-Phospho-L-aspartate + NADPH + H+ (R02291, EC 1.2.1.11). Catalysed by aspartate-semialdehyde dehydrogenase: WCX72_11220.
3. L-Aspartate 4-semialdehyde <=> L-Homoserine. Reaction R01773 or R01775.
4. L-Homoserine => O-Phospho-L-homoserine. ATP + L-Homoserine <=> ADP + O-Phospho-L-homoserine (R01771, EC 2.7.1.39). Catalysed by homoserine kinase: thrB (WCX72_09510).
5. O-Phospho-L-homoserine => L-Threonine. O-Phospho-L-homoserine + H2O <=> L-Threonine + Orthophosphate (R01466, EC 4.2.3.1). Catalysed by threonine synthase: thrC (WCX72_07065).

## Serine biosynthesis, glycerate-3P => serine (module M00020, partly present)
1. 3-Phospho-D-glycerate <=> 3-Phosphonooxypyruvate. 3-Phospho-D-glycerate + NAD+ <=> 3-Phosphonooxypyruvate + NADH + H+ (R01513, EC 1.1.1.95). Catalysed by D-3-phosphoglycerate dehydrogenase / 2-oxoglutarate reductase: serA (WCX72_04575).
2. 3-Phosphonooxypyruvate <=> O-Phospho-L-serine. Reaction R04173.
3. O-Phospho-L-serine => L-Serine. O-Phospho-L-serine + H2O <=> L-Serine + Orthophosphate (R00582, EC 3.1.3.3). Catalysed by phosphoserine phosphatase: serB (WCX72_03090).

## Further reactions
* Glycine <=> L-Serine. 5,10-Methylenetetrahydrofolate + Glycine + H2O <=> Tetrahydrofolate + L-Serine (R00945, EC 2.1.2.1). Catalysed by glycine hydroxymethyltransferase: WCX72_06780.
* L-Serine => Pyruvate. L-Serine <=> Pyruvate + Ammonia (R00220, EC 4.3.1.19). Catalysed by threonine dehydratase: ilvA (WCX72_04900).
* L-Threonine => 2-Oxobutanoate. L-Threonine <=> 2-Oxobutanoate + Ammonia (R00996, EC 4.3.1.19). Catalysed by threonine dehydratase: ilvA.
* L-Serine => L-Tryptophan. L-Serine + Indoleglycerol phosphate <=> L-Tryptophan + D-Glyceraldehyde 3-phosphate + H2O (R02722, EC 4.2.1.20). Catalysed by tryptophan synthase alpha chain: trpA (WCX72_10765).
* 2-Phospho-D-glycerate <=> 3-Phospho-D-glycerate (R01518, EC 5.4.2.12). Catalysed by 2,3-bisphosphoglycerate-independent phosphoglycerate mutase: gpmI (WCX72_02160).
